Organism: Burkholderia puraquae. Proteins placed by automatic annotation (unreviewed entries).

Sub-pathway: CMP-3-deoxy-D-manno-octulosonate from 3-deoxy-D-manno-octulosonate and CTP
Step 1 of 1: 3-deoxy-manno-octulosonate cytidylyltransferase (EC 2.7.7.38). Genes: kdsB (B7G54_22385, A0A1X1PDM2)
  3-deoxy-alpha-D-manno-oct-2-ulosonate + CTP = CMP-3-deoxy-beta-D-manno-octulosonate + diphosphate [RHEA:23448]

Pathway: CMP-3-deoxy-D-manno-octulosonate biosynthesis (nucleotide-sugar biosynthesis) in Burkholderia puraquae.
